L-arginine biosynthesis in Deinococcus proteolyticus MRP

Class: Amino-acid biosynthesis. Proteins placed by automatic annotation (unreviewed entries).

Sub-pathway: carbamoyl phosphate from bicarbonate
Step 1 of 1: carbamoyl-phosphate synthase (glutamine-hydrolyzing) (EC 6.3.5.5). Genes: carA (Deipr_0218, F0RP76)
  hydrogencarbonate + L-glutamine + 2 ATP + H2O = carbamoyl phosphate + L-glutamate + 2 ADP + phosphate + 2 H(+) [RHEA:18633]
  L-glutamine + H2O = L-glutamate + NH4(+) [RHEA:15889]
Step 1 of 1: carbamoyl-phosphate synthase (glutamine-hydrolyzing) (EC 6.3.5.5); carbamoyl-phosphate synthase (ammonia) (EC 6.3.4.16). Genes: carB (Deipr_0524, F0RKJ7)
  hydrogencarbonate + L-glutamine + 2 ATP + H2O = carbamoyl phosphate + L-glutamate + 2 ADP + phosphate + 2 H(+) [RHEA:18633]
  hydrogencarbonate + NH4(+) + 2 ATP = carbamoyl phosphate + 2 ADP + phosphate + 2 H(+) [RHEA:18029]

Sub-pathway: L-arginine from L-ornithine and carbamoyl phosphate
Step 2 of 3: argininosuccinate synthase (EC 6.3.4.5). Genes: argG (Deipr_0527, F0RKK0)
  L-citrulline + L-aspartate + ATP = 2-(N(omega)-L-arginino)succinate + AMP + diphosphate + H(+) [RHEA:10932]
Step 3 of 3: argininosuccinate lyase (EC 4.3.2.1). Genes: argH (Deipr_0528, F0RKK1)
  2-(N(omega)-L-arginino)succinate = fumarate + L-arginine [RHEA:24020]

Not placed at a step:
Other members. Genes: argR (Deipr_1505, F0RJZ7)
